Cytokinins-O-glucoside biosynthesis

Organism: Lolium perenne
Source: Plant Reactome R-LPR-1119473; GO: cytokinin biosynthetic process (GO:0009691)

Inferred computationally, by protein orthology, from the curated rice pathway; names of forms and residue numbers follow that pathway's proteins.

Parent pathway: Hormone signaling, transport, and metabolism

Steps (the source gives no order):

Step 1. trans-zeatin+UDP-D-glucose->trans-zeatin-O-glucoside+UDP
Reaction: trans-zeatin + UDP-Glc => trans-zeatin-O-glucoside + UDP
Compartment: cytosol
Catalyst: Trans-zeatin O-beta-D-glucosyltransferase, trans-zeatin O-beta-D-glucosyltransferase activity (EC 2.4.1.203)
Where:
  UDP-Glc = UDP-alpha-D-glucose(2-)
  Trans-zeatin O-beta-D-glucosyltransferase = any of Homologues of UDP-glucoronosyl and UDP-glucosyl transferase (LOC_OS02G11640.1), Homologues of UDP-glucoronosyl and UDP-glucosyl transferase domain containing protein (LOC_OS07G13770.1), LOC127292206, KYUSg_chr1.38494, KYUSg_chr4.27306, KYUSg_scaffold_2697.254, Homologues of cytokinin-O-glucosyltransferase 2 (LOC_OS02G51930.1), LOC127334221, Homologues of cytokinin-O-glucosyltransferase 2 (LOC_OS04G25490.1), LOC127308473, LOC127335071, LOC127341703
  Homologues of UDP-glucoronosyl and UDP-glucosyl transferase (LOC_OS02G11640.1) = any of LOC127312349, LOC127312344, LOC127307680
  Homologues of UDP-glucoronosyl and UDP-glucosyl transferase domain containing protein (LOC_OS07G13770.1) = any of LOC127318625, LOC127296676
  Homologues of cytokinin-O-glucosyltransferase 2 (LOC_OS02G51930.1) = any of LOC127332446, LOC127306652, KYUSg_chr6.5913
  Homologues of cytokinin-O-glucosyltransferase 2 (LOC_OS04G25490.1) = any of LOC127334796, KYUSg_chr2.32016, LOC127334223

Step 2. dihydrozeatin+UDP-D-glucose->dihydrozeatin-O-glucoside+UDP
Reaction: dihydrozeatin + UDP-Glc => dihydrozeatin-O-glucoside + UDP
Compartment: cytosol
Catalyst: Trans-zeatin O-beta-D-glucosyltransferase, glycosyltransferase activity (EC 2.4)

Step 3. cis-zeatin+UDP-D-glucose->cis-zeatin-O-glucoside+UDP
Reaction: cis-zeatin + UDP-Glc => cis-zeatin-O-glucoside + UDP
Compartment: cytosol
Catalyst: Cis-zeatin O-beta-D-glucosyltransferase, cis-zeatin O-beta-D-glucosyltransferase activity (EC 2.4.1.215)
Where:
  Cis-zeatin O-beta-D-glucosyltransferase = any of Homologues of UDP-glucoronosyl and UDP-glucosyl transferase (LOC_OS02G11640.1), KYUSg_scaffold_2697.254, Homologues of cytokinin-O-glucosyltransferase 2 (LOC_OS02G51930.1), LOC127334221, Homologues of cytokinin-O-glucosyltransferase 2 (LOC_OS04G25490.1), LOC127308473, LOC127335071, LOC127341703

Step 4. dihydrozeatin-9-N-glucoside+UDP-D-glucose->dihydrozeatin-9-N-glucoside-O-glucoside+UDP
Reaction: dihydrozeatin-9-N-glucoside + UDP-Glc => dihydrozeatin-9-N-glucoside-O-glucoside + UDP
Compartment: cytosol
Catalyst: Trans-zeatin O-beta-D-glucosyltransferase, glycosyltransferase activity (EC 2.4)
Where:
  dihydrozeatin-9-N-glucoside = 9-(alpha-D-glucosyl)dihydrozeatin

Genes (19): KYUSg_chr1.38494, KYUSg_chr2.32016, KYUSg_chr4.27306, KYUSg_chr6.5913, KYUSg_scaffold_2697.254, LOC127292206, LOC127296676, LOC127306652, LOC127307680, LOC127308473, LOC127312344, LOC127312349, LOC127318625, LOC127332446, LOC127334221, LOC127334223, LOC127334796, LOC127335071, LOC127341703